Glycolysis in Ascidiaceihabitans donghaensis

Class: Carbohydrate degradation. Proteins placed by automatic annotation (unreviewed entries).

Sub-pathway: D-glyceraldehyde 3-phosphate and glycerone phosphate from D-glucose
Step 2 of 4: glucose-6-phosphate isomerase (EC 5.3.1.9). Genes: pgi (ASD8599_02129, A0A2R8BE67)
  alpha-D-glucose 6-phosphate = beta-D-fructose 6-phosphate [RHEA:11816]

Sub-pathway: D-glyceraldehyde 3-phosphate from glycerone phosphate
Step 1 of 1: triose-phosphate isomerase (EC 5.3.1.1). Genes: tpiA (ASD8599_01712, A0A2R8BD69)
  D-glyceraldehyde 3-phosphate = dihydroxyacetone phosphate [RHEA:18585]

Sub-pathway: pyruvate from D-glyceraldehyde 3-phosphate
Step 2 of 5: phosphoglycerate kinase (EC 2.7.2.3). Genes: pgk (ASD8599_01650, A0A2R8BDA2)
  (2R)-3-phosphoglycerate + ATP = (2R)-3-phospho-glyceroyl phosphate + ADP [RHEA:14801]
Step 3 of 5: phosphoglycerate mutase (2,3-diphosphoglycerate-dependent) (EC 5.4.2.11); phosphoglycerate mutase (2,3-diphosphoglycerate-independent) (EC 5.4.2.12). Genes: gpmI_1 (ASD8599_00003, A0A2R8B871)
  (2R)-2-phosphoglycerate = (2R)-3-phosphoglycerate [RHEA:15901]
Step 4 of 5: phosphopyruvate hydratase (EC 4.2.1.11). Genes: eno (ASD8599_02349, A0A2R8BEW4)
  (2R)-2-phosphoglycerate = phosphoenolpyruvate + H2O [RHEA:10164]
Step 5 of 5: pyruvate kinase (EC 2.7.1.40). Genes: ttuE (ASD8599_00591, A0A2R8B9W6)
  pyruvate + ATP = phosphoenolpyruvate + ADP + H(+) [RHEA:18157]

Not placed at a step:
Other members. Genes: fda (ASD8599_01869, A0A2R8BDH9)
